Sphingolipid metabolism in Glomus cerebriforme

Class: Lipid metabolism. Proteins placed by automatic annotation (unreviewed entries).

Other members. Genes: C1645_761188 (A0A397T6Y8)
